Pathway: Histidine metabolism - Adlercreutzia hattorii
KEGG pathway ahat00340
Organism: Adlercreutzia hattorii (Prokaryotes > Bacteria > Actinomycetota > Adlercreutzia)
Projected from a reference pathway through KEGG orthologs, so not all of it need apply to this organism.
Class: Metabolism > Amino acid metabolism

[Histidine biosynthesis, PRPP => histidine (module M00026, complete in this genome)]
1) 5-Phospho-alpha-D-ribose 1-diphosphate <=> 1-(5-Phospho-D-ribosyl)-ATP. 1-(5-Phospho-D-ribosyl)-ATP + Diphosphate <=> ATP + 5-Phospho-alpha-D-ribose 1-diphosphate (R01071, EC 2.4.2.17). Catalysed by ATP phosphoribosyltransferase: ADCFC_10380.
2) 1-(5-Phospho-D-ribosyl)-ATP => Phosphoribosyl-AMP. 1-(5-Phospho-D-ribosyl)-ATP + H2O <=> Phosphoribosyl-AMP + Diphosphate (R04035, EC 3.6.1.31). Catalysed by phosphoribosyl-ATP pyrophosphohydrolase: ADCFC_04130.
3) Phosphoribosyl-AMP => 5-(5-Phospho-D-ribosylaminoformimino)-1-(5-phosphoribosyl)-imidazole-4-carboxamide. Phosphoribosyl-AMP + H2O <=> 5-(5-Phospho-D-ribosylaminoformimino)-1-(5-phosphoribosyl)-imidazole-4-carboxamide (R04037, EC 3.5.4.19). Catalysed by phosphoribosyl-AMP cyclohydrolase: hisI (ADCFC_10490).
4) 5-(5-Phospho-D-ribosylaminoformimino)-1-(5-phosphoribosyl)-imidazole-4-carboxamide <=> N-(5'-Phospho-D-1'-ribulosylformimino)-5-amino-1-(5''-phospho-D-ribosyl)-4-imidazolecarboxamide (R04640, EC 5.3.1.16). Catalysed by phosphoribosylformimino-5-aminoimidazole carboxamide ribotide isomerase: hisA (ADCFC_10430).
5) N-(5'-Phospho-D-1'-ribulosylformimino)-5-amino-1-(5''-phospho-D-ribosyl)-4-imidazolecarboxamide => D-erythro-1-(Imidazol-4-yl)glycerol 3-phosphate. N-(5'-Phospho-D-1'-ribulosylformimino)-5-amino-1-(5''-phospho-D-ribosyl)-4-imidazolecarboxamide + L-Glutamine <=> D-erythro-1-(Imidazol-4-yl)glycerol 3-phosphate + 1-(5'-Phosphoribosyl)-5-amino-4-imidazolecarboxamide + L-Glutamate (R04558, EC 4.3.2.10). Catalysed by imidazole glycerol-phosphate synthase subunit HisF: hisF (ADCFC_10440); imidazole glycerol-phosphate synthase subunit HisH: hisH (ADCFC_10420).
6) D-erythro-1-(Imidazol-4-yl)glycerol 3-phosphate => 3-(Imidazol-4-yl)-2-oxopropyl phosphate. D-erythro-1-(Imidazol-4-yl)glycerol 3-phosphate <=> 3-(Imidazol-4-yl)-2-oxopropyl phosphate + H2O (R03457, EC 4.2.1.19). Catalysed by imidazoleglycerol-phosphate dehydratase: hisB (ADCFC_10410).
7) 3-(Imidazol-4-yl)-2-oxopropyl phosphate <=> L-Histidinol phosphate. L-Histidinol phosphate + 2-Oxoglutarate <=> 3-(Imidazol-4-yl)-2-oxopropyl phosphate + L-Glutamate (R03243, EC 2.6.1.9). Catalysed by histidinol-phosphate aminotransferase: ADCFC_10400, ADCFC_16830.
8) L-Histidinol phosphate => L-Histidinol. L-Histidinol phosphate + H2O <=> L-Histidinol + Orthophosphate (R03013, EC 3.1.3.15). Catalysed by histidinol-phosphatase (PHP family): ADCFC_15040.
9) L-Histidinol => L-Histidinal. L-Histidinol + NAD+ <=> L-Histidinal + NADH + H+ (R03012, EC 1.1.1.23). Catalysed by histidinol dehydrogenase: ADCFC_10390.
10) L-Histidinal => L-Histidine. L-Histidinal + H2O + NAD+ <=> L-Histidine + NADH + H+ (R01163, EC 1.1.1.23). Catalysed by histidinol dehydrogenase: ADCFC_10390.

[Further reactions]
L-Glutamate + L-Cysteine => gamma-L-Glutamyl-L-cysteine. ATP + L-Glutamate + L-Cysteine <=> ADP + Orthophosphate + gamma-L-Glutamyl-L-cysteine (R00894, EC 6.3.2.2). Catalysed by glutamate---cysteine ligase: secY (ADCFC_07740).
Imidazole-4-acetaldehyde => Imidazole-4-acetate. Imidazole-4-acetaldehyde + NAD+ + H2O <=> Imidazole-4-acetate + NADH + H+ (R04065, EC 1.2.1.3). Catalysed by aldehyde dehydrogenase (NAD+): ADCFC_02520.

[Modules complete in this genome]
Histidine biosynthesis, PRPP => histidine (M00026)
